Propanoate metabolism - Acinetobacter defluvii
KEGG pathway adv00640
Organism: Acinetobacter defluvii (Prokaryotes > Bacteria > other Gammaproteobacteria > Acinetobacter)
The steps and any description are KEGG's general ones. This genome's genes are matched to them by orthology.
Class: Metabolism > Carbohydrate metabolism

Methylcitrate cycle (module M00982, complete in this genome):
1) Oxaloacetate + Propanoyl-CoA <=> 2-Methylcitrate. 2-Methylcitrate + CoA <=> Propanoyl-CoA + Oxaloacetate + H2O (R00931, EC 2.3.3.5). Catalysed by 2-methylcitrate synthase: prpC (DJ533_08350).
2) 2-Methylcitrate => 2-Methyl-trans-aconitate. 2-Methylcitrate <=> 2-Methyl-trans-aconitate + H2O (R11263, EC 4.2.1.117). Catalysed by 2-methylcitrate dehydratase (2-methyl-trans-aconitate forming): acnD (DJ533_15150).
3) 2-Methyl-trans-aconitate <=> (Z)-But-2-ene-1,2,3-tricarboxylate (R11264, EC 5.3.3.-). Catalysed by 2-methylaconitate isomerase: prpF (DJ533_07175).
4) (Z)-But-2-ene-1,2,3-tricarboxylate <=> (2S,3R)-3-Hydroxybutane-1,2,3-tricarboxylate. (2S,3R)-3-Hydroxybutane-1,2,3-tricarboxylate <=> (Z)-But-2-ene-1,2,3-tricarboxylate + H2O (R04425, EC 4.2.1.99). Catalysed by aconitate hydratase 2 / 2-methylisocitrate dehydratase: DJ533_08050; aconitate hydratase A / 2-methylisocitrate dehydratase: acnA (DJ533_16295).
5) (2S,3R)-3-Hydroxybutane-1,2,3-tricarboxylate <=> Succinate. (2S,3R)-3-Hydroxybutane-1,2,3-tricarboxylate <=> Pyruvate + Succinate (R00409, EC 4.1.3.30). Catalysed by isocitrate/methylisocitrate lyase: DJ533_13315; methylisocitrate lyase: prpB (DJ533_08345).
6) Succinate => Fumarate. Quinone + Succinate <=> Hydroquinone + Fumarate (R02164, EC 1.3.5.1). Catalysed by succinate dehydrogenase flavoprotein subunit: DJ533_06705; succinate dehydrogenase iron-sulfur subunit: DJ533_06710; succinate dehydrogenase cytochrome b subunit: sdhC (DJ533_00965), sdhC (DJ533_06695); succinate dehydrogenase membrane anchor subunit: sdhD (DJ533_06700).
7) Fumarate => (S)-Malate. (S)-Malate <=> Fumarate + H2O (R01082, EC 4.2.1.2). Catalysed by fumarate hydratase, class I: DJ533_16375; fumarate hydratase, class II: fumC (DJ533_09440).
8) (S)-Malate => Oxaloacetate. (S)-Malate + NAD+ <=> Oxaloacetate + NADH + H+ (R00342, EC 1.1.1.37). Catalysed by malate dehydrogenase: DJ533_05255. Alternatively: (S)-Malate + Quinone <=> Oxaloacetate + Hydroquinone (R00361, EC 1.1.5.4). Catalysed by malate dehydrogenase (quinone): mqo (DJ533_08065).

Further reactions:
Propanoyl-CoA <=> Propenoyl-CoA. Electron-transferring flavoprotein + Propanoyl-CoA <=> Reduced electron-transferring flavoprotein + Propenoyl-CoA (R04432, EC 1.3.8.1). Catalysed by butyryl-CoA dehydrogenase: DJ533_09280.
Propenoyl-CoA <=> 3-Hydroxypropionyl-CoA. 3-Hydroxypropionyl-CoA <=> Propenoyl-CoA + H2O (R03045, EC 4.2.1.17). Catalysed by enoyl-CoA hydratase: DJ533_09285; 3-hydroxyacyl-CoA dehydrogenase / enoyl-CoA hydratase / 3-hydroxybutyryl-CoA epimerase: DJ533_05770; 3-hydroxyacyl-CoA dehydrogenase / enoyl-CoA hydratase / 3-hydroxybutyryl-CoA epimerase / enoyl-CoA isomerase: fadB (DJ533_03940).
3-Oxopropanoate => Acetyl-CoA. 3-Oxopropanoate + CoA + NAD+ <=> Acetyl-CoA + CO2 + NADH + H+ (R00705, EC 1.2.1.18, 1.2.1.27). Catalysed by malonate-semialdehyde dehydrogenase (acetylating) / methylmalonate-semialdehyde dehydrogenase: DJ533_09265.
3-Oxopropanoate => Acetyl-CoA. 3-Oxopropanoate + CoA + NADP+ <=> Acetyl-CoA + CO2 + NADPH + H+ (R00706, EC 1.2.1.18). Catalysed by malonate-semialdehyde dehydrogenase (acetylating) / methylmalonate-semialdehyde dehydrogenase: DJ533_09265.
Propanoyl-CoA <=> Propionyladenylate. Propionyladenylate + CoA <=> AMP + Propanoyl-CoA (R00926, EC 6.2.1.1). Catalysed by acetyl-CoA synthetase: acs (DJ533_03415), DJ533_07910, DJ533_09275.
Propionyladenylate <=> Propanoate. ATP + Propanoate <=> Diphosphate + Propionyladenylate (R01354, EC 6.2.1.1). Catalysed by acetyl-CoA synthetase: acs, DJ533_07910, DJ533_09275.
Propanoyl phosphate <=> Propanoyl-CoA. Propanoyl-CoA + Orthophosphate <=> Propanoyl phosphate + CoA (R00921, EC 2.3.1.8). Catalysed by phosphate acetyltransferase: DJ533_16360.
Enzyme N6-(dihydrolipoyl)lysine => Enzyme N6-(lipoyl)lysine. Enzyme N6-(dihydrolipoyl)lysine + NAD+ <=> Enzyme N6-(lipoyl)lysine + NADH + H+ (R07618, EC 1.8.1.4). Catalysed by dihydrolipoyl dehydrogenase: lpdA (DJ533_06725), DJ533_15925.
Propanoate <=> Propanoyl phosphate. ATP + Propanoate <=> ADP + Propanoyl phosphate (R01353, EC 2.7.2.1). Catalysed by acetate kinase: DJ533_16355.
Acetyl-CoA => Malonyl-CoA. ATP + Acetyl-CoA + HCO3- <=> ADP + Orthophosphate + Malonyl-CoA (R00742, EC 6.4.1.2). Catalysed by acetyl-CoA carboxylase, biotin carboxylase subunit: accC (DJ533_09380); acetyl-CoA carboxylase carboxyl transferase subunit alpha: DJ533_16025; acetyl-CoA carboxylase carboxyl transferase subunit beta: DJ533_05835; acetyl-CoA carboxylase biotin carboxyl carrier protein: accB (DJ533_09375).
(S)-Methylmalonate semialdehyde => Propanoyl-CoA. (S)-Methylmalonate semialdehyde + CoA + NAD+ <=> Propanoyl-CoA + CO2 + NADH + H+ (R00935, EC 1.2.1.27). Catalysed by malonate-semialdehyde dehydrogenase (acetylating) / methylmalonate-semialdehyde dehydrogenase: DJ533_09265.
Succinate <=> Succinyl-CoA. ATP + Succinate + CoA <=> ADP + Orthophosphate + Succinyl-CoA (R00405, EC 6.2.1.5). Catalysed by succinyl-CoA synthetase alpha subunit: sucD (DJ533_06735); succinyl-CoA synthetase beta subunit: sucC (DJ533_06730).

Modules complete in this genome:
Methylcitrate cycle (M00982)
